Type II secretion/Type IV pili in Crocosphaera subtropica ATCC 51142

Genome GCF_000017845.1 (Cyanobacteriota); 13 of 27 orthologous groups present.

- GspE, Type II secretion system/type IV pilus assembly ATPase GspE/PulE/PilB (COG2804): CCE_RS02030 (WP_009546508.1, 677 aa), CCE_RS13745 (WP_009547372.1, 596 aa)
- GspF, Type II secretion system/type IV pilus membrane platform protein GspF/PulF/PilC (COG1459): CCE_RS02020 (WP_009546506.1, 404 aa)
- GspL, Type II secretion system/type IV pilus alignment protein GspL/PulL/PilM (COG4972): CCE_RS07455 (WP_009544383.1, 371 aa)
- GspM, Type II secretion system/type IV pilus alignment protein GspM/PulM/PilN (COG3166): CCE_RS07460 (WP_009544384.1, 242 aa)
- GspO, Type II secretion system/type IV prepilin peptidase GspO/PulO/PilD (COG1989): CCE_RS14975 (WP_009547484.1, 269 aa)
- GspO, Type II secretion system/type IV prepilin peptidase GspO/PulO/PilD (COG2165): CCE_RS07640 (WP_009544418.1, 218 aa), CCE_RS12980 (WP_009544570.1, 179 aa), CCE_RS13405 (WP_009547304.1, 205 aa), CCE_RS17240 (WP_009545192.1, 180 aa)
- ComE, Type II secretion system/DNA uptake membrane channel ComE/HofQ (COG4796): CCE_RS07470 (WP_182670745.1, 755 aa)
- PilO, Type II secretion system/type IV pilus alignment protein PilO (COG3167): CCE_RS07465 (WP_009544385.1, 267 aa)
- PilE, Type IV pilus minor pilin/pseudopilin PilE (COG4968): CCE_RS10625 (WP_009546985.1, 188 aa), CCE_RS15975 (WP_009545448.1, 162 aa)
- PilF, Type IV pilus assembly pilotin PilF, contains TPR repeats (COG3063): CCE_RS10670 (WP_009546995.1, 232 aa), CCE_RS13175 (WP_009544531.1, 304 aa), CCE_RS13465 (WP_162013551.1, 902 aa), CCE_RS15800 (WP_009545484.1, 210 aa), CCE_RS17155 (WP_024750370.1, 362 aa), CCE_RS21030 (WP_009543477.1, 942 aa)
- PilT, Type IV pilus retraction ATPase PilT/PilU (COG2805): CCE_RS02025 (WP_009546507.1, 368 aa), CCE_RS02090 (WP_009546522.1, 447 aa)
- PilV, Type IV pilus minor pilin/pseudopilin PilV (COG4967): CCE_RS17235 (WP_009545193.1, 269 aa)
- PilW, Type IV pilus minor pilin/pseudopilin PilW (COG4966): CCE_RS16710 (WP_009545296.1, 365 aa), CCE_RS17245 (WP_009545191.1, 480 aa)
Not found in this genome: EpsS (COG6003), FimT (COG4970), GspC (COG3031), GspD (COG1450), GspN (COG6001), GspS (COG6002), PulJ (COG4795), FimV (COG3170), PilA (COG4969), PilJ (COG6004), PilX (COG4726), PilY1 (COG3419), PilX2 (COG6006), PilY2 (COG6005)
